MapMan bin: Protein translocation > chloroplast > inner envelope TIC translocation system > redox regulon complex
Species: Marchantia polymorpha
Database: MapMan bin assignment (MapMan store resource 538)
Identifier: 23.1.3.5
Parent bin: Protein translocation > chloroplast > inner envelope TIC translocation system
Child terms with annotated genes: Protein translocation > chloroplast > inner envelope TIC translocation system > redox regulon complex > component Tic55 (2); Protein translocation > chloroplast > inner envelope TIC translocation system > redox regulon complex > component Tic62 (1)

Protein translocation > chloroplast > inner envelope TIC translocation system > redox regulon complex > component Tic55 (2):
mapoly0030s0036, mapoly0030s0137

Protein translocation > chloroplast > inner envelope TIC translocation system > redox regulon complex > component Tic62 (1):
mapoly0002s0130
